CTP biosynthesis via de novo pathway in Odobenus rosmarus divergens

Class: Pyrimidine metabolism. Proteins placed by automatic annotation (unreviewed entries).

Sub-pathway: CTP from UDP
Step 2 of 2: CTP synthase (glutamine hydrolyzing) (EC 6.3.4.2). Genes: CTPS1 (A0A2U3WDU0), CTPS2 (A0A2U3ZTQ4)
  UTP + L-glutamine + ATP + H2O = CTP + L-glutamate + ADP + phosphate + 2 H(+) [RHEA:26426]
